Polyketide sugar unit biosynthesis - Lactobacillus taiwanensis
KEGG pathway lta00523
Organism: Lactobacillus taiwanensis (Prokaryotes > Bacteria > Bacilli > Lactobacillus)
Derived from the reference map by orthology, which does not show that the pathway is active here.
Class: Metabolism > Metabolism of terpenoids and polyketides

## dTDP-L-Rha biosynthesis, Glc-1P => dTDP-L-Rha (module M00793, complete in this genome)
Step 1: D-Glucose 1-phosphate => dTDP-glucose. dTTP + D-Glucose 1-phosphate <=> Diphosphate + dTDP-glucose (R02328, EC 2.7.7.24). Catalysed by glucose-1-phosphate thymidylyltransferase: rfbA (H1A07_05390).
Step 2: dTDP-glucose => dTDP-4-oxo-6-deoxy-D-glucose. dTDP-glucose <=> dTDP-4-oxo-6-deoxy-D-glucose + H2O (R06513, EC 4.2.1.46). Catalysed by dTDP-glucose 4,6-dehydratase: rfbB (H1A07_05395).
Step 3: dTDP-4-oxo-6-deoxy-D-glucose <=> dTDP-4-dehydro-beta-L-rhamnose (R06514, EC 5.1.3.13). Catalysed by dTDP-4-dehydrorhamnose 3,5-epimerase: rfbC (H1A07_05385).
Step 4: dTDP-4-dehydro-beta-L-rhamnose => dTDP-L-rhamnose. dTDP-L-rhamnose + NADP+ <=> dTDP-4-dehydro-beta-L-rhamnose + NADPH + H+ (R02777, EC 1.1.1.133). Catalysed by dTDP-4-dehydrorhamnose reductase: rfbD (H1A07_05380).

## Compounds on the reference map, across all species
D-Glucose 1-phosphate; dTDP-4-dehydro-beta-L-rhamnose; dTDP-glucose; dTDP-6-deoxy-beta-L-talose; dTDP-L-rhamnose; dTDP-4-amino-4,6-dideoxy-D-glucose; dTDP-D-glucuronate; dTDP-3,4-dioxo-2,6-dideoxy-D-glucose; dTDP-D-fucose; dTDP-4-dimethylamino-4,6-dideoxy-5-C-methyl-D-allose; dTDP-4-oxo-5-C-methyl-L-rhamnose; dTDP-4-amino-4,6-dideoxy-5-C-methyl-D-allose; dTDP-4-oxo-6-deoxy-D-glucose; dTDP-3-oxo-6-deoxy-D-glucose; dTDP-3-oxo-4,6-dideoxy-D-glucose; dTDP-3-amino-3,4,6-trideoxy-D-glucose; dTDP-D-desosamine; dTDP-6-deoxy-D-allose; dTDP-3-methyl-4-oxo-2,6-dideoxy-L-allose; dTDP-L-mycarose; Maltol; dTDP-L-megosamine; dTDP-L-olivose; dTDP-L-oleandrose; dTDP-4-oxo-2,6-dideoxy-D-glucose; dTDP-3-amino-3,6-dideoxy-D-glucose; dTDP-4-oxo-6-deoxy-D-allose; dTDP-4-oxo-2,6-dideoxy-L-mannose; dTDP-4-oxo-2,6-dideoxy-D-allose; dTDP-D-mycaminose; dTDP-3-amino-2,3,6-trideoxy-4-keto-D-glucose; dTDP-5-dimethyl-L-lyxose; dTDP-3-oxo-2,6-dideoxy-D-glucose; dTDP-2,6-dideoxy-D-kanosamine; dTDP-D-angolosamine; dTDP-4-oxo-2,3,6-trideoxy-D-glucose; dTDP-4-amino-2,3,4,6-tetradeoxy-D-glucose; dTDP-D-forosamine; dTDP-3-methyl-4-oxo-2,6-dideoxy-D-glucose; dTDP-3-amino-3,6-dideoxy-alpha-D-galactopyranose; dTDP-3-dimethylamino-3,6-dideoxy-alpha-D-galactopyranose; dTDP-3-dehydro-6-deoxy-alpha-D-galactopyranose; dTDP-3-acetamido-3,6-dideoxy-alpha-D-galactopyranose; dTDP-alpha-D-fucofuranose; dTDP-3-O-methyl-4-oxo-2,6-dideoxy-L-mannose; dTDP-3-N,N-dimethylamino-2,3,6-trideoxy-4-keto-D-glucose; dTDP-3-N,N-dimethylamino-4-oxo-2,3,6-trideoxy-L-allose; dTDP-4-hydroxyamino-4,6-dideoxy-alpha-D-glucose; dTDP-4-deoxy-4-thio-alpha-D-digitoxose; dTDP-3-O-methyl-beta-L-rhamnose; dTDP-4-oxo-alpha-D-xylose; dTDP-4-oxo-2-deoxy-alpha-D-pentos-2-ene; dTDP-4-oxo-2-deoxy-beta-L-xylose; dTDP-4-amino-2,4-dideoxy-beta-L-xylose; dTDP-4-methylamino-2,4-dideoxy-beta-L-xylose; dTDP-4-ethylamino-3-O-methyl-2,4-dideoxy-L-threo-pentopyranose; dTDP-3-methyl-4-oxo-alpha-D-ribopyranose; dTDP-madurosamine

## Modules complete in this genome
  dTDP-L-Rha biosynthesis, Glc-1P => dTDP-L-Rha (M00793)

## Related pathways
  Amino sugar and nucleotide sugar metabolism; Streptomycin biosynthesis
